One subsystem of EMBL GEMs Desulfonatronospira thiodismutans ASO3 1, a genome-scale metabolic model of Desulfonatronospira thiodismutans ASO3 1: 4 reactions and 2 genes.
The model file names no subsystems; reactions are grouped by the subsystem or pathway that their identifiers have in BiGG, VMH, KEGG or MetaCyc, so a group may be only a fragment of its pathway.

- Aminoacetone + H2O + O2 => Hydrogen peroxide + Methylglyoxal + Ammonium in the cytosol. Aminoacetone:oxygen oxidoreductase(deaminating)(flavin-containing) (EC 1.4.3.6), no gene assigned.
- H+ + Methylglyoxal + NADPH => Acetol + NADP+ in the cytosol. Aldose reductase (methylglyoxal) (EC 1.1.1.-), encoded by WP_008871277.1.
- H2O + (R)-S-Lactoylglutathione => Reduced glutathione + H+ + D-Lactate in the cytosol. Hydroxyacylglutathione hydrolase (EC 3.1.2.6), encoded by WP_008868586.1.
- H+ + D-Lactaldehyde + NADH <=> (R)-Propane-1,2-diol + NAD+ in the cytosol. Lacaldehyde reductase (R-propane-1,2-diol forming) (EC 1.1.1.77), no gene assigned.

Genes: WP_008871277.1, WP_008868586.1

Subsystem: Methylglyoxal Metabolism